Chlorocyclohexane and chlorobenzene degradation - Homoserinimonas hongtaonis
KEGG pathway salc00361
Organism: Homoserinimonas hongtaonis (Prokaryotes > Bacteria > Actinomycetota > Homoserinimonas)
The steps and any description are KEGG's general ones. This genome's genes are matched to them by orthology.
Class: Metabolism > Xenobiotics biodegradation and metabolism

Reactions:
* 2-Chloromaleylacetate => 2-Maleylacetate. 2-Chloromaleylacetate + NADH <=> 2-Maleylacetate + NAD+ + Cl- (R05355, EC 1.3.1.32). Catalysed by maleylacetate reductase: C2138_00780.
* 2,5-Dichloro-4-oxohex-2-enedioate => 2-Chloro-3-oxoadipate. 2,5-Dichloro-4-oxohex-2-enedioate + 2 NADH + 2 H+ <=> 2-Chloro-3-oxoadipate + Hydrochloric acid + 2 NAD+ (R06848, EC 1.3.1.32). Catalysed by maleylacetate reductase: C2138_00780.
* 4-Chlorocatechol => 5-Chloro-2-hydroxymuconic semialdehyde. 4-Chlorocatechol + Oxygen <=> 5-Chloro-2-hydroxymuconic semialdehyde (R05406, EC 1.13.11.2). Catalysed by catechol 2,3-dioxygenase: C2138_12095, C2138_12830.
* 2,3,5-Trichloromaleylacetate => 2,4-Dichloro-3-oxoadipate. 2,3,5-Trichloromaleylacetate + 2 NADH + 2 H+ <=> 2,4-Dichloro-3-oxoadipate + 2 NAD+ + Hydrochloric acid (R09137, EC 1.3.1.32). Catalysed by maleylacetate reductase: C2138_00780.
* 2,3,5-Trichloromaleylacetate => 2,4-Dichloro-3-oxoadipate. 2,3,5-Trichloromaleylacetate + 2 NADPH + 2 H+ <=> 2,4-Dichloro-3-oxoadipate + 2 NADP+ + Hydrochloric acid (R09138, EC 1.3.1.32). Catalysed by maleylacetate reductase: C2138_00780.
